Gut microbiome atlas model msp_0870: Aminoacyl-tRNA biosynthesis
Organism: unclassified Barnesiellaceae (metagenomic species pangenome msp_0870)
18 reactions.
The model file names no subsystems; reactions are grouped by the subsystem or pathway that their identifiers have in BiGG, VMH, KEGG or MetaCyc, so a group may be only a fragment of its pathway.

- ATP + H+ + L-Tyrosine + tRNA(Tyr) -> PPi + AMP + L-Tyrosyl-tRNA(Tyr) in the cytosol. L-Tyrosine:tRNA(Tyr) ligase (AMP-forming) (EC 6.1.1.1), no gene assigned.
- ATP + L-Alanine + H+ + tRNA(Ala) -> PPi + AMP + L-Alanyl-tRNA in the cytosol. L-Alanine:tRNA(Ala) ligase (AMP-forming) (EC 6.1.1.7), no gene assigned.
- ATP + L-Arginine + H+ + tRNA(Arg) -> PPi + AMP + L-Arginyl-tRNA in the cytosol. L-Arginine:tRNA(Arg) ligase (AMP-forming) (EC 6.1.1.19), no gene assigned.
- ATP + H+ + L-Asparagine + tRNA(Asn) -> PPi + AMP + Asn-tRNA(Asn) in the cytosol. L-Asparagine:tRNA(Asn) ligase (AMP-forming) (EC 6.1.1.22), no gene assigned.
- ATP + H+ + L-Cysteine + tRNA(Cys) -> PPi + AMP + L-Cysteinyl-tRNA(Cys) in the cytosol. L-Cysteine:tRNA(Cys) ligase (AMP-forming) (EC 6.1.1.16), no gene assigned.
- ATP + L-Glutamine + H+ + tRNA(Gln) -> PPi + AMP + Gln-tRNA(Gln) in the cytosol. L-Glutamine:tRNA(Gln) ligase (AMP-forming) (EC 6.1.1.18), no gene assigned.
- ATP + Glycine + H+ + tRNA(Gly) -> PPi + AMP + Glycyl-tRNA(Gly) in the cytosol. Glycine:tRNA(Gly) ligase (AMP-forming) (EC 6.1.1.14), no gene assigned.
- ATP + H+ + L-Histidine + tRNA(His) -> PPi + AMP + L-Histidyl-tRNA(His) in the cytosol. L-Histidine:tRNA(His) ligase (AMP-forming) (EC 6.1.1.21), no gene assigned.
- ATP + H+ + L-Isoleucine + tRNA(Ile) -> PPi + AMP + L-Isoleucyl-tRNA(Ile) in the cytosol. L-Isoleucine:tRNA(Ile) ligase (AMP-forming) (EC 6.1.1.5), no gene assigned.
- ATP + H+ + L-Leucine + tRNA(Leu) -> PPi + AMP + L-Leucyl-tRNA in the cytosol. L-Leucine:tRNA(Leu) ligase (AMP-forming) (EC 6.1.1.4), no gene assigned.
- ATP + L-Methionine + H+ + tRNA(Met) -> PPi + AMP + L-Methionyl-tRNA in the cytosol. L-Methionine:tRNAMet ligase (AMP-forming) (EC 6.1.1.10), no gene assigned.
- ATP + L-Phenylalanine + H+ + tRNA(Phe) -> PPi + AMP + L-Phenylalanyl-tRNA(Phe) in the cytosol. L-Phenylalanine:tRNA(Ala) ligase (AMP-forming) (EC 6.1.1.20), no gene assigned.
- ATP + H+ + L-Proline + tRNA(Pro) -> PPi + AMP + L-Prolyl-tRNA(Pro) in the cytosol. L-Proline:tRNA(Pro) ligase (AMP-forming) (EC 6.1.1.15), no gene assigned.
- ATP + L-Serine + tRNA(Ser) -> PPi + AMP + L-Seryl-tRNA(Ser) in the cytosol. L-Serine:tRNA(Ser) ligase (AMP-forming) (EC 6.1.1.11), no gene assigned.
- ATP + L-Threonine + tRNA(Thr) -> PPi + AMP + L-Threonyl-tRNA(Thr) in the cytosol. L-Threonine:tRNA(Thr) ligase (AMP-forming) (EC 6.1.1.3), no gene assigned.
- ATP + L-Tryptophan + H+ + tRNA(Trp) -> PPi + AMP + L-Tryptophanyl-tRNA(Trp) in the cytosol. L-Tryptophan -tRNA(Trp) ligase (AMP-forming) (EC 6.1.1.2), no gene assigned.
- ATP + H+ + L-Valine + tRNA(Val) -> PPi + AMP + L-Valyl-tRNA(Val) in the cytosol. L-Valine:tRNAVal ligase (AMP-forming) (EC 6.1.1.9), no gene assigned.
- ATP + L-Aspartate + H+ + tRNA(Asp) -> PPi + AMP + L-Aspartyl-tRNA(Asp) in the cytosol. L-Aspartate:tRNA(Asp) ligase (AMP-forming) (EC 6.1.1.12, 6.1.1.23), no gene assigned.